# Vancomycin resistance - Borreliella kurtenbachii
KEGG pathway bku01502
Organism: Borreliella kurtenbachii (Prokaryotes > Bacteria > Spirochaetota > Borreliella)
The steps and any description are KEGG's general ones. This genome's genes are matched to them by orthology.
Only part of this genome's gene assignments is listed here.
Class: Human Diseases > Drug resistance: antimicrobial

Vancomycin (VCM) is a glycopeptide antibiotic agent that inhibits the synthesis of peptidolgycan in the production of bacterial cell walls. It is active in most Gram-positive bacteria and acts by binding to the D-Ala-D-Ala C-terminus of pentapeptide, thus blocking the addition of subunits to the peptidoglycan backbone. The resistance to VCM was first described among enterococci in the late 1980s in Europe. Subsequently, vancomycin-resistant enteococci (VRE) have been observed in many countries. The genes encoding resistance are carried on plasmids that can tranfer themselves from cell to cell and on tranponsons that can jump from plamids to the chromosome. Up to now, at least six resistance operon types are characterized, namely VanA, VanB, VanC, VanD, VanE and VanG. The VanA and VanB operons are detected on plasmids or in the chromosome, whereas the rest are found in the chromosome. In addition, Streptomyces, which is non-pathogenic, non-glycopeptide-producing actinomycete, also shows high-level resistance to VCM. In Streptomyces, novel genes (vanK and vanJ) are characterized with no counterparts found in the resistance clusters of pathogenic bacteria. The expression of vancomycin resistance pathway is induced by the VanS-VanR two component system, and D-Ala-D-Lac or D-Ala-D-Ser dipsipeptides are formed in place of D-Ala-D-Ala dipeptide. Thus, VCM cannot bind to pentadepsipeptide[D-Lac] or pentadepsipeptide[D-Ser]. The D-Ala-D-Lac variation shows high levels of resistance to VCM, especially in VanA type, wheras the D-Ala-D-Ser variation shows low levels of resistance. The modified pepidoglycan can interact with cross-linking enzymes (PBPs), thus cell wall is successfully formed.

Genes
- mraY (QIA22_02075): phospho-N-acetylmuramoyl-pentapeptide-transferase [K01000; EC 2.7.8.13]
- alr (QIA22_01350): alanine racemase [K01775; EC 5.1.1.1]
- murG (QIA22_04435): UDP-N-acetylglucosamine--N-acetylmuramyl-(pentapeptide) pyrophosphoryl-undecaprenol N-acetylglucosamine transferase [K02563; EC 2.4.1.227]
